Organism: Chenopodium quinoa
Source: MapMan bin assignment (PLAZA 5.0)

Modification (16):
LOC110699185 AUR62029902 AUR62012235 AUR62038864 AUR62021668 AUR62041182 LOC110726295 LOC110739870 LOC110707290 AUR62012162 AUR62024453 LOC110727052 LOC110691288 AUR62008427 AUR62031221 AUR62022867

Activities (7):
- AUR62014948
- AUR62014950
- AUR62029193
- AUR62031803
- LOC110728120 (E3 ubiquitin-protein ligase PRT1-like)
- LOC110730902 (E3 ubiquitin-protein ligase PRT6-like)
- LOC110730907 (E3 ubiquitin-protein ligase PRT6-like)

MapMan bin: Protein homeostasis > ubiquitin-proteasome system > N-degron pathways > Arg/N-degron pathway
Identifier: 19.2.1.2
Parent bin: Protein homeostasis > ubiquitin-proteasome system > N-degron pathways
Child terms with annotated genes: Protein homeostasis > ubiquitin-proteasome system > N-degron pathways > Arg/N-degron pathway > N-terminal modification (16); Protein homeostasis > ubiquitin-proteasome system > N-degron pathways > Arg/N-degron pathway > Arg/N-recognin activities (7)
